L-methionine biosynthesis via de novo pathway in Mediterraneibacter butyricigenes

Class: Amino-acid biosynthesis. Proteins placed by automatic annotation (unreviewed entries).

Sub-pathway: L-homoserine from L-aspartate
Step 1 of 3: aspartate kinase (EC 2.7.2.4). Genes: KGMB01110_00760 (A0A391NYQ7)
  L-aspartate + ATP = 4-phospho-L-aspartate + ADP [RHEA:23776]
Step 3 of 3: homoserine dehydrogenase (EC 1.1.1.3). Genes: KGMB01110_03850 (A0A391P8C5), KGMB01110_05590 (A0A391P970)
  L-homoserine + NADP(+) = L-aspartate 4-semialdehyde + NADPH + H(+) [RHEA:15761]

Sub-pathway: L-methionine from L-homocysteine (MetH route)
Step 1 of 1: methionine synthase (EC 2.1.1.13). Genes: metH (KGMB01110_01610, A0A391NXN5)
  (6S)-5-methyl-5,6,7,8-tetrahydrofolate + L-homocysteine = (6S)-5,6,7,8-tetrahydrofolate + L-methionine [RHEA:11172]

Sub-pathway: O-acetyl-L-homoserine from L-homoserine
Step 1 of 1: homoserine O-acetyltransferase (EC 2.3.1.31). Genes: metA (KGMB01110_03120, A0A391P1P9)
  L-homoserine + acetyl-CoA = O-acetyl-L-homoserine + CoA [RHEA:13701]
